Centrosome maturation

Organism: Sus scrofa
Source: Reactome R-SSC-380287

Inferred computationally, by protein orthology, from the curated human pathway; names of forms and residue numbers follow that pathway's proteins.

Evidence (PubMed): 18437411, 17178454

Parent pathway: G2/M Transition
Sub-pathways:
- Loss of proteins required for interphase microtubule organization from the centrosome
- Recruitment of mitotic centrosome proteins and complexes

Genes (sub-pathways included) (72): A0A480VJI0, A0A8W4FDA3, ACTR1A, AKAP9, ALMS1, CCP110, CDK1, CDK11, CEP131, CEP135, CEP152, CEP164, CEP192, CEP250, CEP290, CEP41, CEP43, CEP57, CEP63, CEP70, CEP72, CEP76, CEP78, CETN2, CKAP5, CLASP1, CNTRL, CPAP, CSNK1D, CSNK1E, DCTN1, DCTN2, DCTN3, DYNC1I2, DYNLL1, HAUS1, HAUS2, HAUS4, HAUS5, HAUS6, HAUS7, HAUS8, HSP90AA1, LOC100153925, MAPRE1, MZT1, NDE1, NEDD1, NINL, NME7, ODF2, OFD1, PAFAH1B1, PCM1, PLK1, PLK4, PPP2R1A, PRKACA, PRKAR2B, SDCCAG8, SFI1, SSNA1, TUBA1A, TUBA4A, TUBB, TUBB4B, TUBG2, TUBGCP3, TUBGCP5, TUBGCP6, YWHAE, YWHAG